# Porphyrin metabolism - Anabaenopsis elenkinii
KEGG pathway aee00860
Organism: Anabaenopsis elenkinii (Prokaryotes > Bacteria > Cyanobacteriota > Anabaenopsis)
Derived from the reference map by orthology, which does not show that the pathway is active here.
Class: Metabolism > Metabolism of cofactors and vitamins

[Heme biosynthesis, plants and bacteria, glutamate => heme (module M00121, complete in this genome)]
1. L-Glutamate => L-Glutamyl-tRNA(Glu). tRNA(Glu) + L-Glutamate + ATP <=> L-Glutamyl-tRNA(Glu) + Diphosphate + AMP (R05578, EC 6.1.1.17). Catalysed by glutamyl-tRNA synthetase: IM676_18240.
2. L-Glutamyl-tRNA(Glu) => (S)-4-Amino-5-oxopentanoate. L-Glutamyl-tRNA(Glu) + NADPH + H+ <=> (S)-4-Amino-5-oxopentanoate + tRNA(Glu) + NADP+ (R04109, EC 1.2.1.70). Catalysed by glutamyl-tRNA reductase: IM676_00825.
3. (S)-4-Amino-5-oxopentanoate => 5-Aminolevulinate. 5-Aminolevulinate <=> (S)-4-Amino-5-oxopentanoate (R02272, EC 5.4.3.8). Catalysed by glutamate-1-semialdehyde 2,1-aminomutase: hemL (IM676_17765).
4. 5-Aminolevulinate => Porphobilinogen. 2 5-Aminolevulinate <=> Porphobilinogen + 2 H2O (R00036, EC 4.2.1.24). Catalysed by porphobilinogen synthase: hemB (IM676_15060).
5. Porphobilinogen => Hydroxymethylbilane. 4 Porphobilinogen + H2O <=> Hydroxymethylbilane + 4 Ammonia (R00084, EC 2.5.1.61). Catalysed by hydroxymethylbilane synthase: hemC (IM676_13145).
6. Hydroxymethylbilane => Uroporphyrinogen III. Hydroxymethylbilane <=> Uroporphyrinogen III + H2O (R03165, EC 4.2.1.75). Catalysed by uroporphyrinogen III methyltransferase / synthase: cobA (IM676_03330).
7. Uroporphyrinogen III => Coproporphyrinogen III. Uroporphyrinogen III <=> Coproporphyrinogen III + 4 CO2 (R03197, EC 4.1.1.37). Catalysed by uroporphyrinogen decarboxylase: IM676_02050.
8. Coproporphyrinogen III => Protoporphyrinogen IX. Coproporphyrinogen III + Oxygen <=> Protoporphyrinogen IX + 2 CO2 + 2 H2O (R03220, EC 1.3.3.3). Catalysed by coproporphyrinogen III oxidase: hemF (IM676_04045), hemF (IM676_09345), hemF (IM676_09765). Alternatively: Coproporphyrinogen III + 2 S-Adenosyl-L-methionine <=> Protoporphyrinogen IX + 2 CO2 + 2 L-Methionine + 2 5'-Deoxyadenosine (R06895, EC 1.3.98.3). Catalysed by oxygen-independent coproporphyrinogen III oxidase: hemN (IM676_13225).
9. Protoporphyrinogen IX => Protoporphyrin. Protoporphyrinogen IX + 3 Acceptor <=> Protoporphyrin + 3 Reduced acceptor (R12605, EC 1.3.99.-). Catalysed by protoporphyrinogen IX oxidase: hemJ (IM676_11525).
10. Protoporphyrin => Heme. Protoporphyrin + Fe2+ <=> Heme + 2 H+ (R00310, EC 4.98.1.1). Catalysed by protoporphyrin/coproporphyrin ferrochelatase: IM676_11400, IM676_14940.

[Cobalamin biosynthesis, anaerobic, uroporphyrinogen III => sirohydrochlorin => cobyrinate a,c-diamide (module M00924, partly present)]
1. Uroporphyrinogen III => Precorrin 2. 2 S-Adenosyl-L-methionine + Uroporphyrinogen III <=> 2 S-Adenosyl-L-homocysteine + Precorrin 2 (R03194, EC 2.1.1.107). Catalysed by uroporphyrin-III C-methyltransferase: cobA (IM676_18795); uroporphyrinogen III methyltransferase / synthase: cobA.
2. Precorrin 2 => Sirohydrochlorin. Reaction R03947. No gene is listed for this step.
3. Sirohydrochlorin => Cobalt-sirohydrochlorin. Sirohydrochlorin + Cobalt ion <=> Cobalt-sirohydrochlorin + 2 H+ (R05807, EC 4.99.1.3). Catalysed by sirohydrochlorin cobaltochelatase: IM676_18800.
4. Cobalt-sirohydrochlorin => Cobalt-factor III. Cobalt-sirohydrochlorin + S-Adenosyl-L-methionine <=> Cobalt-factor III + S-Adenosyl-L-homocysteine (R05808, EC 2.1.1.151). Catalysed by precorrin-2/cobalt-factor-2 C20-methyltransferase: IM676_00410.
5. Cobalt-factor III => Cobalt-precorrin 4. S-Adenosyl-L-methionine + Cobalt-factor III + Reduced acceptor <=> S-Adenosyl-L-homocysteine + Cobalt-precorrin 4 + Acceptor (R11580, EC 2.1.1.272). Catalysed by cobalt-precorrin 5A hydrolase / cobalt-factor III methyltransferase / precorrin-3B C17-methyltransferase: cobJ (IM676_00420).
6. Cobalt-precorrin 4 => Cobalt-precorrin 5A. Cobalt-precorrin 4 + S-Adenosyl-L-methionine <=> Cobalt-precorrin 5A + S-Adenosyl-L-homocysteine (R05810, EC 2.1.1.271). Catalysed by precorrin-4/cobalt-precorrin-4 C11-methyltransferase: cobM (IM676_05755).
7. Cobalt-precorrin 5A => Cobalt-precorrin 5B. Cobalt-precorrin 5A + H2O <=> Cobalt-precorrin 5B + Acetaldehyde (R07772, EC 3.7.1.12). Catalysed by cobalt-precorrin 5A hydrolase / cobalt-factor III methyltransferase / precorrin-3B C17-methyltransferase: cobJ.
8. Cobalt-precorrin 5B => Cobalt-precorrin 6. Cobalt-precorrin 5B + S-Adenosyl-L-methionine <=> Cobalt-precorrin 6 + S-Adenosyl-L-homocysteine (R07773, EC 2.1.1.195). Catalysed by cobalt-precorrin-5B (C1)-methyltransferase: IM676_04120.
9. Cobalt-precorrin 6 => Cobalt-dihydro-precorrin 6. Cobalt-precorrin 6 + NADH + H+ <=> Cobalt-dihydro-precorrin 6 + NAD+ (R05812, EC 1.3.1.106). Catalysed by precorrin-6A/cobalt-precorrin-6A reductase: IM676_15055.
10. Cobalt-dihydro-precorrin 6 => Cobalt-precorrin 7. Cobalt-dihydro-precorrin 6 + S-Adenosyl-L-methionine <=> Cobalt-precorrin 7 + S-Adenosyl-L-homocysteine + CO2 (R07774, EC 2.1.1.196). Catalysed by precorrin-6B C5,15-methyltransferase / cobalt-precorrin-6B C5,C15-methyltransferase: cbiE (IM676_00390); cobalt-precorrin-6B (C15)-methyltransferase: cbiT (IM676_08165).
11. Cobalt-precorrin 7 => Cobalt-precorrin 8. Cobalt-precorrin 7 + S-Adenosyl-L-methionine <=> Cobalt-precorrin 8 + S-Adenosyl-L-homocysteine (R07775, EC 2.1.1.289). Catalysed by precorrin-6B C5,15-methyltransferase / cobalt-precorrin-6B C5,C15-methyltransferase: cbiE.
12. Cobalt-precorrin 8 <=> Cobyrinate (R05814, EC 5.4.99.60). Catalysed by precorrin-8X/cobalt-precorrin-8 methylmutase: IM676_00405, IM676_13515.
13. Cobyrinate => Cob(II)yrinate a,c diamide. Cobyrinate + 2 L-Glutamine + 2 ATP + 2 H2O <=> Cob(II)yrinate a,c diamide + 2 L-Glutamate + 2 ADP + 2 Orthophosphate (R05815, EC 6.3.5.11). Catalysed by cobyrinic acid a,c-diamide synthase: IM676_16395.

[Cobalamin biosynthesis, aerobic, uroporphyrinogen III => precorrin 2 => cobyrinate a,c-diamide (module M00925, partly present)]
1. Uroporphyrinogen III => Precorrin 2. Reaction R03194 (cobA), as in step 1 of module M00924.
2. Precorrin 2 => Precorrin 3A. S-Adenosyl-L-methionine + Precorrin 2 <=> S-Adenosyl-L-homocysteine + Precorrin 3A + H+ (R03948, EC 2.1.1.130). Catalysed by precorrin-2/cobalt-factor-2 C20-methyltransferase: IM676_00410.
3. Precorrin 3A => Precorrin 3B. Reaction R05217. No gene is listed for this step.
4. Precorrin 3B => Precorrin 4. S-Adenosyl-L-methionine + Precorrin 3B <=> S-Adenosyl-L-homocysteine + Precorrin 4 (R05180, EC 2.1.1.131). Catalysed by cobalt-precorrin 5A hydrolase / cobalt-factor III methyltransferase / precorrin-3B C17-methyltransferase: cobJ.
5. Precorrin 4 => Precorrin 5. S-Adenosyl-L-methionine + Precorrin 4 <=> S-Adenosyl-L-homocysteine + Precorrin 5 (R05181, EC 2.1.1.133). Catalysed by precorrin-4/cobalt-precorrin-4 C11-methyltransferase: cobM.
6. Precorrin 5 => Precorrin 6X. Reaction R05219. No gene is listed for this step.
7. Precorrin 6X => Precorrin 6Y. Precorrin 6Y + NADP+ <=> Precorrin 6X + NADPH + H+ (R05150, EC 1.3.1.54). Catalysed by precorrin-6A/cobalt-precorrin-6A reductase: IM676_15055.
8. Precorrin 6Y => Precorrin 8X. 2 S-Adenosyl-L-methionine + Precorrin 6Y <=> 2 S-Adenosyl-L-homocysteine + Precorrin 8X + CO2 (R05149, EC 2.1.1.132). Catalysed by precorrin-6B C5,15-methyltransferase / cobalt-precorrin-6B C5,C15-methyltransferase: cbiE.
9. Precorrin 8X <=> Hydrogenobyrinate (R05177, EC 5.4.99.61). Catalysed by precorrin-8X/cobalt-precorrin-8 methylmutase: IM676_00405, IM676_13515.
10. Hydrogenobyrinate => Hydrogenobyrinate a,c diamide. Hydrogenobyrinate + 2 L-Glutamine + 2 ATP + 2 H2O <=> Hydrogenobyrinate a,c diamide + 2 Orthophosphate + 2 L-Glutamate + 2 ADP (R05224, EC 6.3.5.9). Catalysed by cobyrinic acid a,c-diamide synthase: IM676_16395.
11. Hydrogenobyrinate a,c diamide => Cob(II)yrinate a,c diamide. Hydrogenobyrinate a,c diamide + Cobalt ion + ATP + H2O <=> Cob(II)yrinate a,c diamide + Orthophosphate + ADP + H+ (R05227, EC 6.6.1.2). Catalysed by cobaltochelatase CobN: cobN (IM676_02280).

[Cobalamin biosynthesis, cobyrinate a,c-diamide => cobalamin (module M00122, partly present)]
1. Cob(II)yrinate a,c diamide => Adenosyl cobyrinate a,c diamide. 2 ATP + 2 Cob(II)yrinate a,c diamide + [Reduced NADPH---hemoprotein reductase] <=> 2 Triphosphate + 2 Adenosyl cobyrinate a,c diamide + [Oxidized NADPH---hemoprotein reductase] (R12184, EC 2.5.1.17). Catalysed by cob(I)alamin adenosyltransferase: IM676_16870; cob(I)alamin adenosyltransferase: IM676_03765, cobO (IM676_13580).
2. Adenosyl cobyrinate a,c diamide => Adenosyl cobyrinate hexaamide. Adenosyl cobyrinate a,c diamide + 4 L-Glutamine + 4 ATP + 4 H2O <=> Adenosyl cobyrinate hexaamide + 4 L-Glutamate + 4 Orthophosphate + 4 ADP (R05225, EC 6.3.5.10). Catalysed by adenosylcobyric acid synthase: cobQ (IM676_12950).
3. Adenosyl cobyrinate hexaamide => Adenosyl cobinamide. ATP + Adenosyl cobyrinate hexaamide + (R)-1-Aminopropan-2-ol <=> ADP + Orthophosphate + Adenosyl cobinamide (R07302, EC 6.3.1.10). Catalysed by adenosylcobinamide-phosphate synthase: IM676_15485.
4. Adenosyl cobinamide => Adenosyl cobinamide phosphate. Adenosyl cobinamide + ATP <=> Adenosyl cobinamide phosphate + ADP (R05221, EC 2.7.1.156). Catalysed by adenosylcobinamide kinase / adenosylcobinamide-phosphate guanylyltransferase: cobU (IM676_04765). Alternatively: Adenosyl cobinamide + GTP <=> Adenosyl cobinamide phosphate + GDP (R06558, EC 2.7.1.156). Catalysed by adenosylcobinamide kinase / adenosylcobinamide-phosphate guanylyltransferase: cobU.
Alternative to steps 3-4: Adenosyl cobyrinate hexaamide => Adenosyl cobinamide phosphate. Adenosyl cobyrinate hexaamide + D-1-Aminopropan-2-ol O-phosphate + ATP <=> Adenosyl cobinamide phosphate + ADP + Orthophosphate (R06529, EC 6.3.1.10). Catalysed by adenosylcobinamide-phosphate synthase: IM676_15485.
5. Adenosyl cobinamide phosphate => Adenosine-GDP-cobinamide. Adenosyl cobinamide phosphate + GTP <=> Adenosine-GDP-cobinamide + Diphosphate (R05222, EC 2.7.7.62). Catalysed by adenosylcobinamide kinase / adenosylcobinamide-phosphate guanylyltransferase: cobU.
6. New starting compound: Dimethylbenzimidazole => N1-(5-Phospho-alpha-D-ribosyl)-5,6-dimethylbenzimidazole. Reaction R04148. No gene is listed for this step.
7. N1-(5-Phospho-alpha-D-ribosyl)-5,6-dimethylbenzimidazole => alpha-Ribazole. Reaction R04594. No gene is listed for this step.
8. Adenosine-GDP-cobinamide + alpha-Ribazole => Cobamide coenzyme. Cobamide coenzyme + GMP <=> Adenosine-GDP-cobinamide + alpha-Ribazole (R05223, EC 2.7.8.26). Catalysed by adenosylcobinamide-GDP ribazoletransferase: IM676_01805.

[Further reactions]
Coproporphyrin III => Fe-coproporphyrin III. Fe-coproporphyrin III + 2 H+ <=> Coproporphyrin III + Fe2+ (R11329, EC 4.99.1.9). Catalysed by protoporphyrin/coproporphyrin ferrochelatase: IM676_11400, IM676_14940.
Cob(I)yrinate a,c diamide => Adenosyl cobyrinate a,c diamide. Cob(I)yrinate a,c diamide + ATP <=> Adenosyl cobyrinate a,c diamide + Triphosphate (R05220, EC 2.5.1.17). Catalysed by cob(I)alamin adenosyltransferase: IM676_16870; cob(I)alamin adenosyltransferase: IM676_03765, cobO.
Uroporphyrinogen I => Coproporphyrinogen I. Uroporphyrinogen I <=> Coproporphyrinogen I + 4 CO2 (R04972, EC 4.1.1.37). Catalysed by uroporphyrinogen decarboxylase: IM676_02050.
Protoporphyrin => Magnesium protoporphyrin. ATP + Protoporphyrin + Magnesium cation + H2O <=> ADP + Orthophosphate + Magnesium protoporphyrin + 2 H+ (R03877, EC 6.6.1.1). Catalysed by magnesium chelatase subunit H: bchH (IM676_10640), IM676_14680; magnesium chelatase subunit D: bchD (IM676_18320); magnesium chelatase subunit I: bchI (IM676_05845).
Magnesium protoporphyrin => Magnesium protoporphyrin monomethyl ester. S-Adenosyl-L-methionine + Magnesium protoporphyrin <=> S-Adenosyl-L-homocysteine + Magnesium protoporphyrin monomethyl ester (R04237, EC 2.1.1.11). Catalysed by magnesium-protoporphyrin O-methyltransferase: IM676_18615.
Magnesium protoporphyrin monomethyl ester => 13(1)-Hydroxy-magnesium-protoporphyrin IX 13-monomethyl ester. Magnesium protoporphyrin monomethyl ester + NADPH + H+ + Oxygen <=> 13(1)-Hydroxy-magnesium-protoporphyrin IX 13-monomethyl ester + NADP+ + H2O (R06265, EC 1.14.13.81). Catalysed by magnesium-protoporphyrin IX monomethyl ester (oxidative) cyclase: acsF (IM676_02755), acsF (IM676_09755), acsF (IM676_13220), acsF (IM676_15170).
13(1)-Hydroxy-magnesium-protoporphyrin IX 13-monomethyl ester => 13(1)-Oxo-magnesium-protoporphyrin IX 13-monomethyl ester. 13(1)-Hydroxy-magnesium-protoporphyrin IX 13-monomethyl ester + NADPH + H+ + Oxygen <=> 13(1)-Oxo-magnesium-protoporphyrin IX 13-monomethyl ester + NADP+ + 2 H2O (R06266, EC 1.14.13.81). Catalysed by magnesium-protoporphyrin IX monomethyl ester (oxidative) cyclase: acsF.
13(1)-Oxo-magnesium-protoporphyrin IX 13-monomethyl ester => Divinylprotochlorophyllide. 13(1)-Oxo-magnesium-protoporphyrin IX 13-monomethyl ester + NADPH + H+ + Oxygen <=> Divinylprotochlorophyllide + NADP+ + 2 H2O (R06267, EC 1.14.13.81). Catalysed by magnesium-protoporphyrin IX monomethyl ester (oxidative) cyclase: acsF.
Protochlorophyllide => Chlorophyllide. Chlorophyllide + NADP+ <=> Protochlorophyllide + NADPH + H+ (R03845, EC 1.3.1.33). Catalysed by protochlorophyllide reductase: IM676_14580.
Chlorophyllide => Chlorophyll a. Chlorophyllide + Phytyl diphosphate <=> Chlorophyll a + Diphosphate (R06284, EC 2.5.1.62). Catalysed by chlorophyll/bacteriochlorophyll a synthase: chlG (IM676_01405).
Bacteriochlorophyllide b => Geranylgeranyl bacteriochlorophyllide b. Bacteriochlorophyllide b + Geranylgeranyl diphosphate <=> Geranylgeranyl bacteriochlorophyllide b + Diphosphate (R11517, EC 2.5.1.133). Catalysed by chlorophyll/bacteriochlorophyll a synthase: chlG.
Geranylgeranyl bacteriochlorophyllide b => Bacteriochlorophyll b. Geranylgeranyl bacteriochlorophyllide b + 3 NADPH + 3 H+ <=> Bacteriochlorophyll b + 3 NADP+ (R11518, EC 1.3.1.111). Catalysed by geranylgeranyl diphosphate/geranylgeranyl-bacteriochlorophyllide a reductase: chlP (IM676_10450).
Bacteriochlorophyllide a => Geranylgeranyl bacteriochlorophyllide a. Geranylgeranyl diphosphate + Bacteriochlorophyllide a <=> Geranylgeranyl bacteriochlorophyllide a + Diphosphate (R11514, EC 2.5.1.133). Catalysed by chlorophyll/bacteriochlorophyll a synthase: chlG.
Geranylgeranyl bacteriochlorophyllide a => Bacteriochlorophyll a. Bacteriochlorophyll a + 3 NADP+ <=> Geranylgeranyl bacteriochlorophyllide a + 3 NADPH + 3 H+ (R11226, EC 1.3.1.111). Catalysed by geranylgeranyl diphosphate/geranylgeranyl-bacteriochlorophyllide a reductase: chlP.
Chlorophyllide b => Chlorophyll b. Chlorophyllide b + Phytyl diphosphate <=> Chlorophyll b + Diphosphate (R09067, EC 2.5.1.62). Catalysed by chlorophyll/bacteriochlorophyll a synthase: chlG.
Protochlorophyllide => Chlorophyllide. Chlorophyllide + Oxidized ferredoxin + 2 ADP + 2 Orthophosphate <=> Protochlorophyllide + Reduced ferredoxin + 2 ATP + 2 H2O (R06282, EC 1.3.7.7). Catalysed by light-independent protochlorophyllide reductase subunit L: IM676_14270; light-independent protochlorophyllide reductase subunit N: IM676_14260; light-independent protochlorophyllide reductase subunit B: IM676_13885.
Divinylprotochlorophyllide => Divinyl chlorophyllide a. Divinyl chlorophyllide a + NADP+ <=> Divinylprotochlorophyllide + NADPH + H+ (R06286, EC 1.3.1.33). Catalysed by protochlorophyllide reductase: IM676_14580.
Divinylprotochlorophyllide => Protochlorophyllide. Protochlorophyllide + 2 Oxidized ferredoxin <=> Divinylprotochlorophyllide + 2 Reduced ferredoxin + 2 H+ (R11519, EC 1.3.7.13). Catalysed by 3,8-divinyl protochlorophyllide a 8-vinyl-reductase (ferredoxin): IM676_07000.
Fe2+ => Fe3+. Oxygen + 4 Fe2+ + 4 H+ <=> 4 Fe3+ + 2 H2O (R00078, EC 1.16.3.1). Catalysed by bacterioferritin: IM676_00995.
Biliverdin => Bilirubin. Bilirubin + NAD+ <=> Biliverdin + NADH + H+ (R02391, EC 1.3.1.24). Catalysed by biliverdin reductase: IM676_10265.
Biliverdin => Bilirubin. Bilirubin + NADP+ <=> Biliverdin + NADPH + H+ (R02393, EC 1.3.1.24). Catalysed by biliverdin reductase: IM676_10265.
Biliverdin => (3Z)-Phycocyanobilin. Biliverdin + 4 Reduced ferredoxin <=> (3Z)-Phycocyanobilin + 4 Oxidized ferredoxin (R05817, EC 1.3.7.5). Catalysed by phycocyanobilin:ferredoxin oxidoreductase: IM676_15230.
Heme => Heme O. Heme + H2O + trans,trans-Farnesyl diphosphate <=> Heme O + Diphosphate (R07411, EC 2.5.1.141). Catalysed by heme o synthase: IM676_13030.
Heme O => Heme A. Heme O + H2O + 2 Acceptor <=> Heme A + 2 Reduced acceptor (R07412, EC 1.17.99.9). Catalysed by heme a synthase: IM676_13025.
Heme => Biliverdin + Fe2+. Heme + 6 Reduced ferredoxin + 3 Oxygen + 6 H+ <=> Biliverdin + Fe2+ + CO + 6 Oxidized ferredoxin + 3 H2O (R11579, EC 1.14.15.20). Catalysed by heme oxygenase (biliverdin-producing, ferredoxin): IM676_09435.
Heme => Biliverdin-IX-delta + Fe2+. Heme + 3 Reduced acceptor + 3 Oxygen <=> Biliverdin-IX-delta + CO + Fe2+ + 3 Acceptor + 3 H2O (R11816, EC 1.14.99.58). Catalysed by heme oxygenase (biliverdin-IX-beta and delta-forming): IM676_11410.
Heme => Biliverdin-IX-beta + Fe2+. Heme + 3 Reduced acceptor + 3 Oxygen <=> Biliverdin-IX-beta + CO + Fe2+ + 3 Acceptor + 3 H2O (R11817, EC 1.14.99.58). Catalysed by heme oxygenase (biliverdin-IX-beta and delta-forming): IM676_11410.
Cob(I)alamin => Cobamide coenzyme. ATP + Cob(I)alamin <=> Triphosphate + Cobamide coenzyme (R01492, EC 2.5.1.17). Catalysed by cob(I)alamin adenosyltransferase: IM676_16870; cob(I)alamin adenosyltransferase: IM676_03765, cobO.
Cobinamide => Adenosyl cobinamide. ATP + Cobinamide <=> Triphosphate + Adenosyl cobinamide (R07268, EC 2.5.1.17). Catalysed by cob(I)alamin adenosyltransferase: IM676_16870; cob(I)alamin adenosyltransferase: IM676_03765, cobO.

[Modules complete in this genome]
Heme biosynthesis, plants and bacteria, glutamate => heme (M00121)
